Pathway: Other types of O-glycan biosynthesis - Mycolicibacterium tokaiense
KEGG pathway mty00514
Organism: Mycolicibacterium tokaiense (Prokaryotes > Bacteria > Actinomycetota > Mycolicibacterium)
Derived from the reference map by orthology, which does not show that the pathway is active here.
Class: Metabolism > Glycan biosynthesis and metabolism

O-linked glycosylation is the attachment of monosaccharides to the hydroxyl groups of amino acids, mostly serine and threonine, and is found in eukaryotes, archaea and bacteria. O-glycans exhibit diverse types of modifications where the innermost monosaccharide is N-acetylgalactosamine (map00512), mannose in mammals (map00515), and others (this map) including N-acetylglucosamine, fucose, glucose, galactose, mannose in yeast and arabinose in plants.

## Reactions
* Dolichyl phosphate D-mannose + [Protein]-L-serine <=> Dolichyl phosphate + G13027 (R07620, EC 2.4.1.109). Catalysed by dolichyl-phosphate-mannose-protein mannosyltransferase: pmt (MTOK_28420).
